Organism: Oryza minuta

Inferred computationally, by protein orthology, from the curated rice pathway; names of forms and residue numbers follow that pathway's proteins.

Steps in order:

(1) GA53+O2+alpha-ketoglutarate->GA44+CO2+succinate
GA53 + O2 + 2OG → GA44 + CO2 + SUCCA
Location: cytosol
Enzyme or catalyst: gibberellin 20-oxidase, gibberellin 2-beta-dioxygenase activity (EC 1.14.11.13)
Where:
  GA53 = gibberellin A53
  2OG = 2-oxoglutarate(2-)
  GA44 = gibberellin A44
  SUCCA = succinate(2-)
  gibberellin 20-oxidase = any of Homologues of gibberellin 2-beta-dioxygenase 7 (LOC_OS07G01340.1), Homologues of oxidoreductase (LOC_OS01G09300.1)
  Homologues of gibberellin 2-beta-dioxygenase 7 (LOC_OS07G01340.1) = any of MiLcomp134948_c0_seq2, MiLcomp134948_c0_seq1
  Homologues of oxidoreductase (LOC_OS01G09300.1) = any of MiLcomp136511_c0_seq1, MiLcomp136511_c0_seq3, MiLcomp136511_c0_seq2, MiLcomp136511_c0_seq4
Next: step 2

(2) GA44+alpha-ketoglutarate+O2->GA19+succinate+CO2
GA44 + O2 + 2OG → GA19 + CO2 + SUCCA
Location: cytosol
Enzyme or catalyst: gibberellin 20-oxidase, gibberellin 2-beta-dioxygenase activity (EC 1.14.11.13)
Where:
  GA19 = gibberellin A19
Next: step 4, step 3

(3) GA19+O2+alpha-ketoglutarate->GA20+CO2+succinate
GA19 + O2 + 2OG → GA20 + CO2 + SUCCA
Location: cytosol
Where:
  GA20 = gibberellin A20

(4) GA19+O2+alpha-ketoglutarate->GA17+succinate+CO2
GA19 + O2 + 2OG → GA17 + CO2 + SUCCA
Location: cytosol
Enzyme or catalyst: gibberellin 20-oxidase, gibberellin 2-beta-dioxygenase activity (EC 1.14.11.13)
Where:
  GA17 = gibberellin A17

Genes (6): MiLcomp134948_c0_seq1, MiLcomp134948_c0_seq2, MiLcomp136511_c0_seq1, MiLcomp136511_c0_seq2, MiLcomp136511_c0_seq3, MiLcomp136511_c0_seq4

Name of the pathway: Gibberellin biosynthesis III (early C-13 hydroxylation)
Plant Reactome R-OMI-1119294; GO: gibberellin biosynthetic process (GO:0009686)

Parent pathway: Hormone signaling, transport, and metabolism